MapMan bin: Protein biosynthesis > translation initiation > Pre-Initiation Complex (PIC) module > eIF2 Met-tRNA binding factor activity > eIF2-GTP hydrolysis activating factor (eIF5)
Species: Brachypodium distachyon
Database: MapMan bin assignment (PLAZA 5.0)
Identifier: 17.4.1.2.2
Parent bin: Protein biosynthesis > translation initiation > Pre-Initiation Complex (PIC) module > eIF2 Met-tRNA binding factor activity

Genes assigned to this bin (2):
- Bradi3g03430
- LOC100831458 (eukaryotic translation initiation factor 5)
